Organism: Catellicoccus marimammalium M35/04/3. Proteins placed by automatic annotation (unreviewed entries).

Other members. Genes: C683_0405 (K8Z9D3)

Pathway: isopentenyl diphosphate biosynthesis via mevalonate pathway (isoprenoid biosynthesis) in Catellicoccus marimammalium M35/04/3.
